Organism: Leucobacter aridicollis. Proteins placed by automatic annotation (unreviewed entries).

Sub-pathway: 7,8-dihydroneopterin triphosphate from GTP
Step 1 of 1: GTP cyclohydrolase I (EC 3.5.4.16). Genes: folE (BJ960_002434, A0A852R203)
  GTP + H2O = 7,8-dihydroneopterin 3'-triphosphate + formate + H(+) [RHEA:17473]

Pathway: 7,8-dihydroneopterin triphosphate biosynthesis (cofactor biosynthesis) in Leucobacter aridicollis.
